TRNA-queuosine biosynthesis in Anoxybacillus thermarum

Class: tRNA modification. Proteins placed by automatic annotation (unreviewed entries).

Member: preQ1 synthase (EC 1.7.1.13). Genes: queF (LH47_00928, A0A0D0QAG0)
  7-aminomethyl-7-carbaguanine + 2 NADP(+) = 7-cyano-7-carbaguanine + 2 NADPH + 3 H(+) [RHEA:13409]
Member: tRNA-guanosine(34) preQ1 transglycosylase (EC 2.4.2.29). Genes: tgt (LH47_01008, A0A0D0S046)
  7-aminomethyl-7-carbaguanine + guanosine(34) in tRNA = 7-aminomethyl-7-carbaguanosine(34) in tRNA + guanine [RHEA:24104]
Member: S-adenosylmethionine:tRNA ribosyltransferase-isomerase (EC 2.4.99.17). Genes: queA (LH47_01007, A0A0D0QZL8)
  7-aminomethyl-7-carbaguanosine(34) in tRNA + S-adenosyl-L-methionine = epoxyqueuosine(34) in tRNA + adenine + L-methionine + 2 H(+) [RHEA:32155]
Member: epoxyqueuosine reductase (EC 1.17.99.6). Genes: queG (LH47_01305, A0A0D0RZ03)
  epoxyqueuosine(34) in tRNA + AH2 = queuosine(34) in tRNA + A + H2O [RHEA:32159]
